Organism: Cucumis sativus L.
Source: MapMan bin assignment (PLAZA 5.0)

Genes assigned to this bin (1):
- CsaV3_1G036430

MapMan bin: RNA biosynthesis > RNA polymerase II-dependent transcription > transcription co-activation > SAGA complex > DUB histone deubiquitinating module > component SGF11
Identifier: 15.3.4.3.2.1
Parent bin: RNA biosynthesis > RNA polymerase II-dependent transcription > transcription co-activation > SAGA complex > DUB histone deubiquitinating module
